Organism: Sporomusa malonica. Proteins placed by automatic annotation (unreviewed entries).

Sub-pathway: D-ribose 5-phosphate from beta-D-ribopyranose
Step 1 of 2: D-ribose pyranase (EC 5.4.99.62). Genes: rbsD (SAMN04488500_1474, A0A1W2F4Z1)
  beta-D-ribopyranose = beta-D-ribofuranose [RHEA:25432]
Step 2 of 2: ribokinase (EC 2.7.1.15). Genes: rbsK (SAMN04488500_1475, A0A1W2F540)
  D-ribose + ATP = D-ribose 5-phosphate + ADP + H(+) [RHEA:13697]

Pathway: D-ribose degradation (carbohydrate metabolism) in Sporomusa malonica.
